MapMan bin: Chromatin organisation > histone chaperone activities > histone chaperone (NAP)
Species: Panicum hallii
Database: MapMan bin assignment (PLAZA 5.0)
Identifier: 12.2.6
Parent bin: Chromatin organisation > histone chaperone activities

Genes assigned to this bin (3):
- Pahal.3G198400
- Pahal.5G184600
- Pahal.4G326300
